Siroheme biosynthesis in Labilibaculum antarcticum

Class: Porphyrin-containing compound metabolism. Proteins placed by automatic annotation (unreviewed entries).

Sub-pathway: sirohydrochlorin from precorrin-2
Step 1 of 1: precorrin-2 dehydrogenase (EC 1.3.1.76). Genes: ALGA_0792 (A0A1Y1CIS4)
  precorrin-2 + NAD(+) = sirohydrochlorin + NADH + 2 H(+) [RHEA:15613]
